Nitrotoluene degradation - Sulfurovum mangrovi
KEGG pathway smab00633
Organism: Sulfurovum mangrovi (Prokaryotes > Bacteria > Campylobacterota > Sulfurovum)
The steps and any description are KEGG's general ones. This genome's genes are matched to them by orthology.
Class: Metabolism > Xenobiotics biodegradation and metabolism

## Reactions
- 2,4-Diamino-6-nitrotoluene <=> 2,4-Diamino-6-hydroxylaminotoluene (R08034, EC 1.12.99.6, 1.2.7.1). Catalysed by pyruvate ferredoxin oxidoreductase alpha subunit: LN246_01180, LN246_13705; pyruvate ferredoxin oxidoreductase beta subunit: LN246_01185; pyruvate ferredoxin oxidoreductase delta subunit: LN246_01175, LN246_13700; pyruvate ferredoxin oxidoreductase gamma subunit: LN246_01170, LN246_13695; uptake hydrogenase small subunit: LN246_01895, LN246_14475.
